Pdigitatum (Penicillium-GEMs), a genome-scale metabolic model of Penicillium digitatum: subsystems with one or two reactions (part 2 of 4)
The model file names no subsystems; reactions are grouped by the subsystem or pathway that their identifiers have in BiGG, VMH, KEGG or MetaCyc, so a group may be only a fragment of its pathway.

- alpha-D-glucose 6-phosphate <-> beta-D-glucose 6-phosphate in the CCO-CYTOSOL. no name ENZRXN-17852, encoded by 2323 or 5942.
- ethanol + NADP+ <-> NADPH + H+ + acetaldehyde in the CCO-CYTOSOL. no name RXN-12484, encoded by 4257.
Subsystem: Glycolysis / Gluconeogenesis

- 2-oxoglutarate + L-kynurenine <-> L-glutamate + 4-(2-aminophenyl)-2,4-dioxobutanoate in the CCO-CYTOSOL. no name ENZRXN66-5319, encoded by 3193.
Subsystem: L-tryptophan degradation XI (mammalian, via kynurenine)

- N-cyclohexylformamide <-> cyclohexyl-isocyanide + H2O in the CCO-CYTOSOL. no name ENZRXN-18101, encoded by 6854.
Subsystem: Caprolactam degradation

- L-threonine -> 2-oxobutanoate + ammonium in the CCO-CYTOSOL. no name ENZRXN66-19833, encoded by 1476 or 1477 or 909.
Subsystem: L-threonine degradation V

- dimethylallyl phosphate + FMNH2 -> phosphate + prenylated FMNH2 in the CCO-CYTOSOL. no name ENZRXN-24084, encoded by 6965.
Subsystem: prenylated FMNH2 biosynthesis

- L-2-aminoadipate + H2O + L-valine + L-cysteine + 3 ATP -> N-[(5S)-5-amino-5-carboxypentanoyl]-L-cysteinyl-D-valine + 3 H+ + 3 diphosphate + 3 AMP in the CCO-CYTOSOL. no name ENZRXN-14188, encoded by 2 or 2266 or 3224 or 3463 or 4643 or 881 or 8915 or 8954.
Subsystem: isopenicillin N biosynthesis

- H+ + NADPH + L-xylo-3-hexulose <-> NADP+ + D-sorbitol in the CCO-CYTOSOL. no name ENZRXN-22829, encoded by 3438.
Subsystem: D-galactose degradation IV

- H+ + pyruvate -> CO2 + acetaldehyde in the CCO-CYTOSOL. no name ENZRXN-9361, encoded by 7890.
Subsystem: pyruvate fermentation to ethanol II

- 4-hydroxyacetophenone + NAD(P)H + oxygen -> H2O + 4-hydroxyphenylacetate + NAD(P)+ in the CCO-CYTOSOL. no name _1.14.13.84-RXN, encoded by 8130.
Subsystem: Bisphenol degradation

- H2O + 4-sulfophenyl acetate -> acetate + H+ + 4-sulfophenol in the CCO-CYTOSOL. no name ENZRXN-22916, encoded by 2691.
Subsystem: 3-(4-sulfophenyl)butanoate degradation

- cannabigerolate + oxygen -> hydrogen peroxide + Delta9-tetrahydrocannabinolate in the CCO-CYTOSOL. no name ENZRXN-12559, encoded by 6493.
- oxygen + cannabigerolate -> cannabidiolate + hydrogen peroxide in the CCO-CYTOSOL. no name ENZRXN-12560, encoded by 6493.
Subsystem: cannabinoid biosynthesis

- spermine + oxygen + H2O -> hydrogen peroxide + 3-aminopropanal + spermidine in the CCO-CYTOSOL. no name ENZRXN-15805, encoded by 7642.
Subsystem: beta-alanine biosynthesis IV

- oxygen + L-cysteine -> 3-sulfinoalanine + H+ in the CCO-CYTOSOL. no name ENZRXN66-1041, encoded by 6049.
Subsystem: L-cysteine degradation I

- phytol + NAD+ -> phytenal + NADH + H+ in the CCO-CYTOSOL. phytol dehydrogenase, encoded by 2715 or 7256.
Subsystem: phytol degradation

- an alkane + oxygen + a reduced [NADPH-hemoprotein reductase] -> H2O + an oxidized [NADPH-hemoprotein reductase] + a long-chain alcohol in the CCO-CYTOSOL. no name ENZRXN-22961, encoded by 2350 or 5410.
Subsystem: alkane oxidation

- ATP + guanosine -> H+ + GMP + ADP in the CCO-CYTOSOL. no name ENZRXN-12187, encoded by 4774.
- guanine + 5-phospho-alpha-D-ribose 1-diphosphate -> diphosphate + GMP in the CCO-CYTOSOL. no name ENZRXN-17849, encoded by 1532.
Subsystem: superpathway of guanine and guanosine salvage

- 4 S-adenosyl-L-methionine + a 2-[(3S)-3-amino-3-carboxypropyl]-L-histidine-[translation elongation factor 2] -> a diphthine methyl ester-[translation elongation factor 2] + 3 H+ + 4 S-adenosyl-L-homocysteine in the CCO-CYTOSOL. no name ENZRXN-23050, encoded by 5352.
Subsystem: diphthamide biosynthesis II (eukaryotes)

- zymosterol -> 5alpha-cholesta-7,24-dien-3beta-ol in the CCO-CYTOSOL. no name ENZRXN66-4067, encoded by 2864.
Subsystem: cholesterol biosynthesis I

- D-threo-isocitrate -> succinate + glyoxylate in the CCO-CYTOSOL. no name ISOCITLYASE-ENZRXN, encoded by 6936.
Subsystem: TCA cycle IV (2-oxoglutarate decarboxylase)

- alpha-D-galactose 1-phosphate + UDP-alpha-D-glucose -> alpha-D-glucopyranose 1-phosphate + UDP-alpha-D-galactose in the CCO-CYTOSOL. no name ENZRXN-17913, encoded by 4016.
Subsystem: D-galactose degradation I (Leloir pathway)

- ammonium + H+ + NADPH + 2-oxoglutarate -> H2O + NADP+ + L-glutamate in the CCO-CYTOSOL. no name ENZRXN-14335, encoded by 795.
Subsystem: L-glutamate biosynthesis III

- (S)-2-acetolactate + H+ -> CO2 + (R)-acetoin in the CCO-CYTOSOL. no name ENZRXN-8922, encoded by 534.
Subsystem: superpathway of (R,R)-butanediol biosynthesis

- H2O + hydrogen cyanide -> formamide in the CCO-CYTOSOL. no name ENZRXN-21048, encoded by 5976.
- formamide + H2O -> ammonium + formate in the CCO-CYTOSOL. no name ENZRXN-21049, encoded by 9088.
Subsystem: cyanide detoxification II

- 3-methylbutanol + NAD(P)+ <-> NAD(P)H + 3-methylbutanal + H+ in the CCO-CYTOSOL. no name ENZRXN-21880, encoded by 2259 or 338.
Subsystem: L-leucine degradation III

- palmitoleoyl-CoA + 2 a ferrocytochrome b5 + oxygen + 2 H+ -> 2 a ferricytochrome b5 + 2 H2O + (9Z,12Z)-hexadeca-9,12-dienoyl-CoA in the CCO-CYTOSOL. no name ENZRXN-15165, encoded by 1949.
Subsystem: sorgoleone biosynthesis

- H2O + dodecanal + NAD+ <-> laurate + 2 H+ + NADH in the CCO-CYTOSOL. no name ENZRXN-23855, encoded by 2048.
- decanal + NAD+ + H2O <-> NADH + decanoate + 2 H+ in the CCO-CYTOSOL. no name ENZRXN-23854, encoded by 2048.
Subsystem: fatty acid alpha-oxidation I

- taurine + 2-oxoglutarate + oxygen -> 2-aminoacetaldehyde + CO2 + succinate + H+ + sulfite in the CCO-CYTOSOL. no name ENZRXN-203, encoded by 2831 or 327 or 8976.
Subsystem: superpathway of taurine degradation

- coproporphyrinogen III + 2 H+ + oxygen -> 2 H2O + 2 CO2 + protoporphyrinogen IX in the CCO-CYTOSOL. no name ENZRXN-11922, encoded by 3610.
- protoporphyrinogen IX [CCO-CYTOSOL] + 3 oxygen [CCO-CYTOSOL] -> 3 hydrogen peroxide [CCO-CYTOSOL] + protoporphyrin IX [CCO-MIT-LUM]. no name ENZRXN-12168, no gene assigned.
Subsystem: superpathay of heme b biosynthesis from glutamate

- oxygen + myo-inositol -> H2O + D-glucopyranuronate + H+ in the CCO-CYTOSOL. no name ENZRXN-11508, encoded by 2273.
Subsystem: UDP-alpha-D-glucuronate biosynthesis (from myo-inositol)

- NADH + phenylacetaldehyde + H+ -> NAD+ + 2-phenylethanol in the CCO-CYTOSOL. no name ENZRXN3O-183, encoded by 2032 or 7674.
Subsystem: L-phenylalanine degradation III

- oxygen + 4-hydroxyphenylpyruvate -> CO2 + homogentisate in the CCO-CYTOSOL. no name ENZRXN-12555, encoded by 587 or 8615.
Subsystem: vitamin E biosynthesis (tocopherols)

- 2 H+ + a dihydroceramide + oxygen + 2 a ferrocytochrome b5 -> 2 a ferricytochrome b5 + 2 H2O + a (4E)-sphing-4-enine ceramide in the CCO-CYTOSOL. no name ENZRXN66-19855, encoded by 750.
Subsystem: sphingolipid biosynthesis (mammals)

- 2-oxoglutarate + oxygen + fusicocca-2,10(14)-diene-8beta,16-diol -> 8beta-hydroxyfusicocca-1,10(14)-diene-16-al + succinate + H2O + CO2 in the CCO-CYTOSOL. no name ENZRXN-22891, encoded by 980.
- 8beta-hydroxyfusicocca-1,10(14)-diene-16-al + H+ + NAD(P)H -> NAD(P)+ + fusicocca-1,10(14)-diene-8beta,16-diol in the CCO-CYTOSOL. 8beta-hydroxyfusicocca-1,10(14)-dien-16-al reductase, encoded by 1310 or 6521 or 8030.
Subsystem: fusicoccin A biosynthesis

- an N10-formyl-tetrahydrofolate + NADP+ + H2O <-> NADPH + H+ + a tetrahydrofolate + CO2 in the CCO-CYTOSOL. no name ENZRXN66-822, encoded by 8919.
Subsystem: One carbon pool by folate

- H2O + pppGpp -> H+ + phosphate + ppGpp in the CCO-CYTOSOL. no name PPPGPPHYDRO-ENZRXN, encoded by 4658.
Subsystem: ppGpp biosynthesis

- glycerone phosphate + oleoyl-CoA -> CoA + 1-oleoyl-2-lyso-glycerone phosphate in the CCO-CYTOSOL. no name ENZRXN-22412, encoded by 8534.
Subsystem: phosphatidate biosynthesis (yeast)

- caffealdehyde + oxygen -> H+ + (2E,4Z,6E)-5-formyl-2-hydroxy-8-oxoocta-2,4,6-trienoate in the CCO-CYTOSOL. no name ENZRXN-23988, encoded by 2075.
- caffealdehyde + oxygen -> H+ + (2E,4Z,5E)-2-hydroxy-7-oxo-(2-oxoethylidene)hepta-2,5-dienoate in the CCO-CYTOSOL. no name ENZRXN-23987, encoded by 2075.
Subsystem: arabidopyrone biosynthesis

- (1E)-4-oxobut-1-ene-1,2,4-tricarboxylate <-> (1E,3E)-4-hydroxybuta-1,3-diene-1,2,4-tricarboxylate in the CCO-CYTOSOL. no name ENZRXN-18372, encoded by 7771.
Subsystem: gallate degradation II

- L-aspartate-semialdehyde + H+ + NAD(P)H -> NAD(P)+ + L-homoserine in the CCO-CYTOSOL. no name HOMOSERDEHYDROGI-ENZRXN, encoded by 7923.
Subsystem: L-homoserine biosynthesis

- a reduced electron acceptor + malonyl-CoA + H+ + a long-chain acyl-[acyl-carrier protein] -> an oxidized electron acceptor + 2 CO2 + a holo-[acyl-carrier protein] + CoA + a terminal olefin in the CCO-CYTOSOL. no name ENZRXN-20234, encoded by 7287.
Subsystem: terminal olefins biosynthesis II

- oxygen + linoleate -> (8R)-HPODE in the CCO-CYTOSOL. no name ENZRXN-19746, encoded by 6209.
- (8R)-HPODE <-> (5S,8R,9Z,12Z)-5,8-dihydroxy-9,12-octadecadienoate in the CCO-CYTOSOL. 9,12-octadecdienoate 8-hydroperoxide 8R-isomerase, encoded by 8437.
Subsystem: Linoleic acid metabolism

- 3-carboxy-cis,cis-muconate + H+ -> (2-carboxy-2,5-dihydro-5-oxofuran-2-yl)-acetate in the CCO-CYTOSOL. no name ENZRXN-3366, encoded by 1286.
Subsystem: protocatechuate degradation II (ortho-cleavage pathway)

- (2E,4E)-2-amino-5-chloro-6-oxohexa-2,4-dienoate + H2O + NAD+ -> (2E,4E)-2-amino-5-chlorohexa-2,4-dienedioate + 2 H+ + NADH in the CCO-CYTOSOL. no name ENZRXN-14203, encoded by 8920.
Subsystem: 4-chloronitrobenzene degradation

- a [glycine-cleavage complex H protein] N6-aminomethyldihydrolipoyl-L-lysine + a tetrahydrofolate <-> ammonium + a [glycine-cleavage complex H protein] N6-dihydrolipoyl-L-lysine + a 5,10-methylene-tetrahydrofolate in the CCO-CYTOSOL. no name ENZRXN-13782, encoded by 598.
Subsystem: glycine biosynthesis II

- acetyl-CoA + propanoyl-CoA <-> beta-ketovaleryl-CoA + CoA in the CCO-CYTOSOL. no name ENZRXN-19446, encoded by 5144 or 7579.
Subsystem: 4-oxopentanoate degradation

- N1-acetylspermine + H2O + oxygen -> hydrogen peroxide + N1-acetylspermidine + 3-aminopropanal in the CCO-CYTOSOL. Polyamine oxidase, encoded by 6056.
- N1-acetylspermidine + oxygen + H2O -> hydrogen peroxide + putrescine + 3-acetamidopropanal in the CCO-CYTOSOL. no name ENZRXN-15804, encoded by 7642.
Subsystem: spermine and spermidine degradation I

- H2O + 4-guanidinobutanoate -> urea + 4-aminobutanoate in the CCO-CYTOSOL. no name ENZRXN-22919, encoded by 8023.
Subsystem: L-arginine degradation VIII (arginine oxidase pathway)

- N5-methyl--tetrahydropteroyl tri-L-glutamate + L-homocysteine -> L-methionine + tetrahydropteroyl tri-L-glutamate in the CCO-CYTOSOL. no name ENZRXN-703, encoded by 694.
- O-succinyl-L-homoserine + L-cysteine <-> L-cystathionine + H+ + succinate in the CCO-CYTOSOL. no name O-SUCCHOMOSERLYASE-ENZRXN, encoded by 1192.
Subsystem: L-methionine biosynthesis I

- UDP-alpha-D-glucose + D-glucopyranose 6-phosphate -> H+ + alpha,alpha-trehalose 6-phosphate + UDP in the CCO-CYTOSOL. no name ENZRXN-6143, encoded by (1178) and (5678) and (183 or 5678) and (6390 or 7083).
Subsystem: trehalose biosynthesis I

- choline sulfate + H2O -> choline + sulfate + H+ in the CCO-CYTOSOL. no name ENZRXN-521, encoded by 7140.
Subsystem: choline-O-sulfate degradation

- 2 oxygen + 2 H+ + 2 NADPH + tetracenomycin B2 -> 8-demethyltetracenomycin C + 2 NADP+ + H2O in the CCO-CYTOSOL. no name ENZRXN-22698, encoded by 5240.
Subsystem: elloramycin biosynthesis

- an amino acid + 4-(4-hydroxyphenyl)-2-oxobutanoate -> L-homotyrosine + a 2-oxo acid in the CCO-CYTOSOL. no name ENZRXN-23727, encoded by 884.
Subsystem: 3-hydroxy-L-homotyrosine biosynthesis

- 2 H+ + H2O + urea -> CO2 + 2 ammonium in the CCO-CYTOSOL. no name ENZRXN-1448, encoded by 4426.
Subsystem: urea degradation II

- H2O + L-kynurenine -> L-alanine + anthranilate + H+ in the CCO-CYTOSOL. no name ENZRXN-16789, encoded by 2255 or 3271.
Subsystem: superpathway of aromatic compound degradation via 3-oxoadipate

- nicotinate adenine dinucleotide + ATP + ammonium -> H+ + NAD+ + AMP + diphosphate in the CCO-CYTOSOL. no name NAD-SYNTH-NH3-ENZRXN, no gene assigned.
Subsystem: aspartate superpathway

- beta-nicotinamide D-ribonucleotide + H+ + ATP -> diphosphate + NAD+ in the CCO-CYTOSOL. no name ENZRXN0-279, encoded by 8579.
- H2O + nicotinate + ATP + 5-phospho-alpha-D-ribose 1-diphosphate -> beta-nicotinate D-ribonucleotide + diphosphate + ADP + phosphate in the CCO-CYTOSOL. no name NICOTINATEPRIBOSYLTRANS-ENZRXN, encoded by 1082.
Subsystem: superpathway of NAD biosynthesis in eukaryotes

- 2 H2O + ATP + 5-oxo-L-proline -> L-glutamate + ADP + phosphate + H+ in the CCO-CYTOSOL. no name ENZRXN-10245, encoded by 4817 or 7206.
- L-cysteinyl-glycine + H2O -> L-cysteine + glycine in the CCO-CYTOSOL. no name ENZRXN0-7631, encoded by 1195.
Subsystem: gamma-glutamyl cycle

- ATP + D-tagatofuranose 6-phosphate -> ADP + D-tagatofuranose 1,6-bisphosphate + H+ in the CCO-CYTOSOL. no name ENZRXN-22212, encoded by 6455.
- D-tagatofuranose 1,6-bisphosphate -> glycerone phosphate + D-glyceraldehyde 3-phosphate in the CCO-CYTOSOL. no name TAGAALDOL1-ENZRXN, encoded by 4123.
Subsystem: galactitol degradation

- S-adenosyl-L-methionine + L-dopa -> H+ + S-adenosyl-L-homocysteine + 3-O-methyldopa in the CCO-CYTOSOL. no name ENZRXN-16903, encoded by 2613.
Subsystem: L-dopa degradation

- 3-hydroxybenzoate + NADH + oxygen + H+ -> gentisate + H2O + NAD+ in the CCO-CYTOSOL. no name ENZRXN-3114, encoded by 1054 or 5948 or 6642 or 898 or 9074.
- 3-hydroxybenzoate + H+ + NADPH + oxygen -> protocatechuate + H2O + NADP+ in the CCO-CYTOSOL. no name ENZRXN-3113, encoded by 1055 or 6806.
Subsystem: m-cresol degradation

- dimethylallyl diphosphate + an adenosine37 in tRNA -> diphosphate + N6-dimethylallyladenosine37 in tRNA in the CCO-CYTOSOL. no name ENZRXN-6243, encoded by 3943.
Subsystem: cis-zeatin biosynthesis

- 2 oxygen + 4 H+ + chromopyrrolate + 2 NADH -> 3 H2O + K-252c + 2 NAD+ + 2 CO2 in the CCO-CYTOSOL. no name ENZRXN-16976, encoded by 3139 or 5240.
Subsystem: K-252 biosynthesis

- uracil + 5-phospho-alpha-D-ribose 1-diphosphate -> diphosphate + UMP in the CCO-CYTOSOL. no name URACIL-PRIBOSYLTRANS-ENZRXN, encoded by 8174.
Subsystem: pyrimidine nucleobases salvage I

- 4-coumarate + H+ <-> 4-vinylphenol + CO2 in the CCO-CYTOSOL. no name ENZRXN-23592, encoded by 6963.
- 4-coumarate + ATP + CoA -> 4-coumaroyl-CoA + AMP + diphosphate in the CCO-CYTOSOL. no name ENZRXN-2044, encoded by 2277 or 334.
Subsystem: Phenylpropanoid biosynthesis

- L-glutamine + H2O + ATP + L-aspartate -> diphosphate + L-asparagine + AMP + L-glutamate + H+ in the CCO-CYTOSOL. no name ENZRXN-13921, encoded by 754.
Subsystem: superpathway of L-asparagine biosynthesis

- ATP + a sphingoid base -> ADP + a sphingoid 1-phosphate + H+ in the CCO-CYTOSOL. no name ENZRXN-17725, encoded by 7634.
Subsystem: ceramide degradation

- 2 glutathione + L-dehydro-ascorbate -> H+ + glutathione disulfide + L-ascorbate in the CCO-CYTOSOL. no name ENZRXN-17186, encoded by 6755.
- 2 L-ascorbate + 2 H+ + hydrogen peroxide -> 2 monodehydroascorbate radical + 2 H2O in the CCO-CYTOSOL. ascorbic acid peroxidase, encoded by 7155.
Subsystem: ascorbate glutathione cycle

- 2-oxoglutarate + oxygen + N6,N6,N6-trimethyl-L-lysine -> 3-hydroxy-N6,N6,N6-trimethyl-L-lysine + CO2 + succinate in the CCO-CYTOSOL. no name ENZRXN66-2691, encoded by 5573.
Subsystem: L-carnitine biosynthesis

- 3-methoxy-4-hydroxyphenylglycolaldehyde + H2O + NAD+ -> NADH + 2 H+ + vanillyl mandelate in the CCO-CYTOSOL. no name ENZRXN66-5925, encoded by 2048.
- S-adenosyl-L-methionine + (R)-noradrenaline -> H+ + S-adenosyl-L-homocysteine + normetanephrine in the CCO-CYTOSOL. no name ENZRXN-16966, encoded by 2613.
Subsystem: noradrenaline and adrenaline degradation

- H2O + NAD+ + (S)-2-amino-6-oxohexanoate <-> NADH + L-2-aminoadipate + 2 H+ in the CCO-CYTOSOL. no name ALLYSINE-DEHYDROG-RXN, no gene assigned.
Subsystem: Lysine degradation

- ATP + L-ribulose -> L-ribulose 5-phosphate + H+ + ADP in the CCO-CYTOSOL. no name RIBULOKIN-ENZRXN, encoded by 1517 or 9093.
- L-ribulose 5-phosphate -> D-xylulose 5-phosphate in the CCO-CYTOSOL. no name ENZRXN0-722, encoded by 6292.
Subsystem: L-arabinose degradation I

- NAD+ + CoA + methylmalonate semialdehyde + H2O -> NADH + hydrogencarbonate + propanoyl-CoA + H+ in the CCO-CYTOSOL. no name ENZRXN8J2-545, encoded by 3901 or 7011.
- NAD(P)H + oxygen + 4-methyl-5-nitrocatechol -> H2O + H+ + 2-hydroxy-5-methylquinone + NAD(P)+ + nitrite in the CCO-CYTOSOL. no name ENZRXN-14190, encoded by 5240.
Subsystem: 2,4-dinitrotoluene degradation

- oxygen + methanol -> hydrogen peroxide + formaldehyde in the CCO-CYTOSOL. Methanol oxidase, encoded by 7995.
Subsystem: methanol oxidation to formaldehyde IV

- a dolichyl phosphate + GDP-alpha-D-mannose -> GDP + a dolichyl beta-D-mannosyl phosphate in the CCO-CYTOSOL. no name ENZRXN-7441, encoded by 7789.
- a dolichyl beta-D-mannosyl phosphate + a [protein]-(L-serine/L-threonine) <-> a dolichyl phosphate + a [protein]-O-D-mannosyl-(L-serine/L-threonine) + H+ in the CCO-CYTOSOL. no name _2.4.1.109-RXN, encoded by 1254 or 197 or 3585.
Subsystem: protein O-mannosylation I (yeast)

- fusicocca-2,10(14)-diene-8beta,16-diol + 2-oxoglutarate + oxygen -> succinate + fusicocca-1,10(14)-diene-3,8beta,16-triol + CO2 in the CCO-CYTOSOL. no name ENZRXN-22895, encoded by 980.
- fusicocca-2,10(14)-diene + oxygen + NADPH + H+ -> NADP+ + fusicocca-2,10(14)-diene-8beta-ol + H2O in the CCO-CYTOSOL. fusicocca-2,10(14)-diene 8-hydroxylase, encoded by 2574.
Subsystem: brassicicene C biosynthesis

- NAD+ + scyllo-inositol <-> NADH + scyllo-inosose + H+ in the CCO-CYTOSOL. iolx, encoded by 2274.
Subsystem: myo-, chiro- and scyllo-inositol degradation

- NADP+ + D-threo-isocitrate <-> NADPH + H+ + oxalosuccinate in the CCO-CYTOSOL. isocitrate dehydrogenase (NADP+), encoded by 4935.
- oxalosuccinate + H+ <-> 2-oxoglutarate + CO2 in the CCO-CYTOSOL. NADP-specific isocitrate dehydrogenase, encoded by 4935.
Subsystem: Citrate cycle (TCA cycle)

- NAD+ + (R)-lactaldehyde + H2O -> (R)-lactate + 2 H+ + NADH in the CCO-CYTOSOL. no name LACTALDEHYDE-OXI-RXN, encoded by 2347 or 5968 or 6134 or 6442 or 7257 or 7258 or 824.
- 2 an oxidized c-type cytochrome + (R)-lactate -> pyruvate + 2 H+ + 2 a reduced c-type cytochrome in the CCO-CYTOSOL. no name ENZRXN-13733, encoded by 1149 or 4580 or 4993.
Subsystem: methylglyoxal degradation VI

- NAD+ + D-mannitol -> H+ + keto-D-fructose + NADH in the CCO-CYTOSOL. no name ENZRXN-18621, encoded by 7996.
Subsystem: mannitol cycle

- H+ + NADPH + alpha-tocopherol + oxygen -> NADP+ + H2O + 13'-hydroxy-alpha-tocopherol in the CCO-CYTOSOL. no name ENZRXN-17232, encoded by 5419.
Subsystem: alpha-tocopherol degradation

- (10E,12Z)-10,12-hexadecadienoate + 3 H+ + 2 NADPH <-> H2O + bombykol + 2 NADP+ in the CCO-CYTOSOL. (10E,12Z)-10,12-hexadecadienoate reductase, encoded by 3095.
Subsystem: bombykol biosynthesis

- (2E,5Z)-tetradecenoyl-CoA -> 3-trans,5-cis-tetradecadienoyl-CoA in the CCO-CYTOSOL. no name ENOYL-COA-DELTA-ISOM-ENZRXN, encoded by 3815.
Subsystem: oleate beta-oxidation (thioesterase-dependent, yeast)

- 1-aminocyclopropane-1-carboxylate + H2O -> ammonium + 2-oxobutanoate in the CCO-CYTOSOL. no name _4.1.99.4-RXN, encoded by 2932 or 4657.
- glycerone phosphate -> phosphate + methylglyoxal in the CCO-CYTOSOL. no name METHGLYSYN-ENZRXN, no gene assigned.
Subsystem: Propanoate metabolism

- NAD+ + indole acetaldehyde + H2O -> 2 H+ + indole-3-acetate + NADH in the CCO-CYTOSOL. no name ENZRXN66-5921, encoded by 2048.
Subsystem: L-tryptophan degradation X (mammalian, via tryptamine)

- ATP + (R)-pantothenate -> ADP + H+ + (R)-4'-phosphopantothenate in the CCO-CYTOSOL. type III pantothenate kinase, encoded by 5029.
- L-cysteine + ATP + (R)-4'-phosphopantothenate -> AMP + diphosphate + R-4'-phosphopantothenoyl-L-cysteine + H+ in the CCO-CYTOSOL. no name ENZRXN66-19821, encoded by 5033.
Subsystem: superpathway of coenzyme A biosynthesis III (mammals)

- ATP + CoA + 7-hydroxylaurate -> AMP + diphosphate + 7-hydroxylauroyl-CoA in the CCO-CYTOSOL. butanoate:CoA ligase (AMP-forming), encoded by 7329.
- H2O + lauroyl-CoA -> CoA + H+ + laurate in the CCO-CYTOSOL. no name ENZRXN-15171, encoded by 2844.
Subsystem: sporopollenin precursors biosynthesis

- a trans2,cis-5-dienoyl-CoA -> a trans3,cis-5-dienoyl-CoA in the CCO-CYTOSOL. no name ENZRXN66-19018, encoded by 3815.
Subsystem: fatty acid beta-oxidation V (unsaturated, odd number, di-isomerase-dependent)

- D-glucopyranose 6-phosphate -> 1D-myo-inositol 3-monophosphate in the CCO-CYTOSOL. no name ENZRXN-5201, encoded by 2931.
- 1D-myo-inositol 3-monophosphate + H2O -> phosphate + myo-inositol in the CCO-CYTOSOL. no name ENZRXN-5202, encoded by 582.
Subsystem: myo-inositol biosynthesis

- GTP + a 5,10-methylene-tetrahydrofolate + H2O + an oxidized electron acceptor + a uridine in tRNA + taurine <-> phosphate + GDP + a 5-taurinomethyluridine in tRNA + 2 H+ + a 7,8-dihydrofolate + a reduced electron acceptor in the CCO-CYTOSOL. no name ENZRXN-23989, encoded by (3920) and (3837).
Subsystem: tRNA-uridine 2-thiolation (mammalian mitochondria)

- 3 ATP + anthranilate + L-tryptophan + L-alanine -> 3 AMP + 3 diphosphate + fumiquinazoline F + 2 H+ + H2O in the CCO-CYTOSOL. no name ENZRXN-23801, encoded by 8915.
- L-alanine + ATP + fumiquinazoline F-indoline-2',3'-diol -> H+ + fumiquinazoline A + H2O + AMP + diphosphate in the CCO-CYTOSOL. no name ENZRXN-23060, encoded by 787.
Subsystem: fumiquinazoline D biosynthesis

- 12,13-epoxytrichothec-9-ene + H+ + NADPH + oxygen -> H2O + NADP+ + trichodermol in the CCO-CYTOSOL. no name ENZRXN-24251, encoded by 3253.
Subsystem: harzianum A and trichodermin biosynthesis

- (2E)-2-ethylidene-4-hydroxy-5-methyl-3(2H)-furanone + H+ + NADPH -> NADP+ + homofuraneol in the CCO-CYTOSOL. no name ENZRXN-15112, encoded by 3680.
Subsystem: homofuraneol biosynthesis

- 3-benzyl-3,6 -bis(cysteinylglycine)- 6-(hydroxymethyl)-diketopiperazine + 2 H2O -> 2 glycine + 3-benzyl-3,6 -bis(cysteinyl)- 6-(hydroxymethyl)-diketopiperazine in the CCO-CYTOSOL. no name ENZRXN-23083, encoded by 2888.
Subsystem: gliotoxin biosynthesis

- H2O + acetaldehyde + NADP+ -> NADPH + 2 H+ + acetate in the CCO-CYTOSOL. no name ENZRXN-14619, encoded by 6939.
Subsystem: pyruvate fermentation to acetate VIII

- an alpha-sulfoquinovosyl diacylglycerol + H2O -> a 1,2-diglyceride + sulfoquinovose in the CCO-CYTOSOL. no name ENZRXN0-8141, encoded by 7423.
- 1-(alpha-D-sulfoquinovosyl)glycerol + H2O -> sulfoquinovose + glycerol in the CCO-CYTOSOL. no name ENZRXN0-8142, encoded by 7423.
Subsystem: sulfoquinovosyl diacylglycerides and sulfoquinovosyl glycerol degradation

- 1D-myo-inositol 2-monophosphate + H2O -> phosphate + myo-inositol in the CCO-CYTOSOL. no name ENZRXN-11206, encoded by 5442.
- 1D-myo-inositol 1-monophosphate + H2O -> phosphate + myo-inositol in the CCO-CYTOSOL. no name ENZRXN-17074, encoded by 582.
Subsystem: phytate degradation I

- acetyl-CoA + a [pyruvate dehydrogenase E2 protein] N6-dihydrolipoyl-L-lysine -> a [pyruvate dehydrogenase E2 protein] N6-S-acetyldihydrolipoyl-L-lysine + CoA in the CCO-CYTOSOL. no name ENZRXN-2907, encoded by 8282.
Subsystem: superpathway of acetyl-CoA biosynthesis

- L-glutamate + H+ -> 4-aminobutanoate + CO2 in the CCO-CYTOSOL. no name ENZRXN-11867, encoded by 4236 or 7144.
Subsystem: GABA shunt

- H2O + N-acetyl-beta-D-glucosamine(anhydrous)-N-acetylmuramate -> N-acetyl-beta-D-glucosamine + 1,6-anhydro-N-acetyl-beta-muramate in the CCO-CYTOSOL. no name ENZRXN0-6373, encoded by 6089.
- ATP + 1,6-anhydro-N-acetyl-beta-muramate + H2O -> H+ + N-acetyl-beta-muramate 6-phosphate + ADP in the CCO-CYTOSOL. no name ENZRXN0-5901, encoded by 8586.
Subsystem: anhydromuropeptides recycling II

- H2O + L-gulono-1,4-lactone -> L-gulonate + H+ in the CCO-CYTOSOL. no name ENZRXN3DJ-35469, encoded by 5969.
Subsystem: L-ascorbate biosynthesis IV

- oxygen + (S)-lactate -> CO2 + acetate + H2O in the CCO-CYTOSOL. no name LACTATE-2-MONOOXYGENASE-RXN, encoded by 7543.
- acetyl-CoA + H2O -> CoA + H+ + acetate in the CCO-CYTOSOL. no name ENZRXN-20849, encoded by 8867.
Subsystem: Pyruvate metabolism

- NADPH + H+ + mithramycin DK -> mithramycin + NADP+ in the CCO-CYTOSOL. no name ENZRXN-20403, encoded by 2419.
Subsystem: mithramycin biosynthesis

- ATP + 10-methyl-3-oxo-4,6,8-dodecatrienoyl-[acp] + L-tyrosine -> diphosphate + AMP + a holo-[acyl-carrier protein] + 2 H+ + predesmethylbassianin A in the CCO-CYTOSOL. no name ENZRXN-23164, encoded by 3143.
- 8 H+ + 2 S-adenosyl-L-methionine + 5 NADPH + acetyl-CoA + 5 malonyl-CoA + a holo-[acyl-carrier protein] -> 6 CoA + 5 NADP+ + 5 CO2 + 8,10-dimethyl-3-oxo-4,6,8-dodecatrienoyl-[acp] + 4 H2O + 2 S-adenosyl-L-homocysteine in the CCO-CYTOSOL. no name ENZRXN-23166, encoded by 3140.
Subsystem: bassianin and desmethylbassianin biosynthesis

- 2-oxoglutarate + L-aspartate <-> oxaloacetate + L-glutamate in the CCO-CYTOSOL. no name ENZRXN-13124, encoded by 2338 or 3193.
Subsystem: L-asparagine degradation III (mammalian)

- stearoyl-CoA + H2O -> CoA + stearate + H+ in the CCO-CYTOSOL. no name ENZRXN-15178, encoded by 2844.
- H+ + palmitoyl-CoA + malonyl-CoA -> CoA + 3-oxo-stearoyl-CoA + CO2 in the CCO-CYTOSOL. no name ENZRXN-15146, encoded by 2424.
Subsystem: stearate biosynthesis I (animals and fungi)

- NAD+ + 3-methylbenzyl alcohol -> NADH + H+ + 3-methylbenzaldehyde in the CCO-CYTOSOL. no name ENZRXN-13561, encoded by 6945.
Subsystem: 1,3-dimethylbenzene degradation to 3-methylbenzoate

- ATP + a polyketide synthase containing an [acp] domain + 3-amino-5-hydroxybenzoate -> AMP + diphosphate + a 1-(3-amino-5-hydroxyphenyl)ethan-1-one -[PKS-acp] in the CCO-CYTOSOL. no name ENZRXN-15159, encoded by 2954.
- malonyl-CoA + NADPH + 4 H+ + a 1-(3-amino-5-hydroxyphenyl)ethan-1-one -[PKS-acp] + 2 (S)-methylmalonyl-CoA -> NADP+ + 3 CoA + 3 CO2 + a 8-(3-amino-5-hydroxyphenyl)-8-hydroxy-3,7-dimethyloctane-2,4,6-trione -[PKS-acp] in the CCO-CYTOSOL. no name ENZRXN-15160, encoded by 2954.
Subsystem: rifamycin B biosynthesis

- L-arginine + H2O -> urea + L-ornithine in the CCO-CYTOSOL. no name ENZRXN-16766, encoded by 7849.
Subsystem: L-arginine degradation VII (arginase 3 pathway)

- an oxidized electron acceptor + H+ + (S)-scoulerine + oxygen -> dehydroscoulerine + hydrogen peroxide + a reduced electron acceptor in the CCO-CYTOSOL. reticuline oxidase, encoded by 6493.
Subsystem: dehydroscoulerine biosynthesis

- 2 H+ + 2 NADPH + 2 oxygen + tetracenomycin A2 -> H2O + 2 NADP+ + tetracenomycin C in the CCO-CYTOSOL. no name ENZRXN-22703, encoded by 5240.
Subsystem: tetracenomycin C biosynthesis

- H2O + betaine aldehyde + NAD+ -> NADH + glycine betaine + 2 H+ in the CCO-CYTOSOL. no name ENZRXN-22776, encoded by 7954.
Subsystem: glycine betaine biosynthesis I (Gram-negative bacteria)

- dimethylallyl diphosphate + L-tryptophan -> diphosphate + 4-(3-methylbut-2-enyl)-L-tryptophan in the CCO-CYTOSOL. no name ENZRXN-17790, encoded by 1385.
- 2 H+ + H2O + 4-(3-methylbut-2-enyl)-L-abrine + 2 an oxidized electron acceptor -> 2 a reduced electron acceptor + chanoclavine-I + CO2 in the CCO-CYTOSOL. no name ENZRXN-20487, encoded by 6761.
Subsystem: chanoclavine I aldehyde biosynthesis

- adenine + H+ + H2O -> ammonium + hypoxanthine in the CCO-CYTOSOL. no name ENZRXN0-2583, encoded by 4329.
Subsystem: adenine salvage

- NADPH + H+ + oxygen + 4-hydroxy-6-methylpretetramide -> 4-dedimethylamino-4-oxo-anhydrotetracycline + H2O + NADP+ in the CCO-CYTOSOL. no name ENZRXN-25029, encoded by 5058.
Subsystem: superpathway of tetracycline and oxytetracycline biosynthesis

- 12-oxo-cis-10,15-phytodienoate + H+ + NADPH -> 3-oxo-2-(cis-2'-pentenyl)-cyclopentane-1-octanoate + NADP+ in the CCO-CYTOSOL. no name ENZRXNQT-4922, encoded by 1056.
Subsystem: jasmonic acid biosynthesis

- H2O + oxygen + (R)-6-hydroxynicotine -> hydrogen peroxide + 6-hydroxypseudooxynicotine in the CCO-CYTOSOL. no name R-6-HYDROXYNICOTINE-OXIDASE-RXN, encoded by 2916 or 7226.
Subsystem: Nicotinate and nicotinamide metabolism

- D-glyceraldehyde 3-phosphate + L-glutamine + keto-D-ribose 5-phosphate -> H+ + 3 H2O + phosphate + L-glutamate + pyridoxal 5'-phosphate in the CCO-CYTOSOL. glutamine amidotransferase subunit PdxT, encoded by (3071) and (2533).
Subsystem: pyridoxal 5'-phosphate biosynthesis II

- 6-dehydroguadinomine B + 2-oxoglutarate + oxygen -> succinate + guadinomine B + CO2 in the CCO-CYTOSOL. GdnI, encoded by 4915.
Subsystem: guadinomine B biosynthesis

- CO2 + H2O -> H+ + hydrogencarbonate in the CCO-CYTOSOL. no name ENZRXN-23538, no gene assigned.
- cyanate + H+ + hydrogencarbonate -> CO2 + carbamate in the CCO-CYTOSOL. carbamate hydro-lyase, encoded by 8750.
Subsystem: cyanate degradation

- 2-hydroxy-5-carboxymethylmuconate semialdehyde + H2O + NAD+ -> 2 H+ + 5-carboxymethyl-2-hydroxymuconate + NADH in the CCO-CYTOSOL. no name ENZRXN-3004, encoded by 2950.
- H2O + succinate semialdehyde + NADP+ -> succinate + NADPH + 2 H+ in the CCO-CYTOSOL. no name ENZRXN-12468, encoded by 914.
Subsystem: 4-hydroxyphenylacetate degradation